Organism: Physcomitrium patens
Source: MapMan bin assignment (PLAZA 5.0)

Scaffold complex (6):
LOC112295930, LOC112289924, LOC112291984, LOC112294036, Pp3c4_5260, LOC112273207

Transfer complex (7):
LOC112275178 LOC112276248 LOC112276513 LOC112282577 LOC112283311 LOC112295737 Pp3c18_6420

MapMan bin: Coenzyme metabolism > iron-sulfur cluster assembly machinery > plastidial SUF system > assembly phase
Identifier: 7.11.1.1
Parent bin: Coenzyme metabolism > iron-sulfur cluster assembly machinery > plastidial SUF system
Child terms with annotated genes: Coenzyme metabolism > iron-sulfur cluster assembly machinery > plastidial SUF system > assembly phase > SUF-BCD scaffold complex (6); Coenzyme metabolism > iron-sulfur cluster assembly machinery > plastidial SUF system > assembly phase > SUF-SE sulfur transfer complex (7)
